MapMan bin: Redox homeostasis > controlled reactive oxygen generation > xanthine dehydrogenase
Species: Solanum lycopersicum
Database: MapMan bin assignment (MapMan store resource 539)
Identifier: 10.1.2
Parent bin: Redox homeostasis > controlled reactive oxygen generation

Genes assigned to this bin (2):
- LOC101252457 (xanthine dehydrogenase 1-like)
- LOC101252744 (xanthine dehydrogenase 1-like)
